Purine metabolism - Chryseobacterium balustinum
KEGG pathway cbp00230
Organism: Chryseobacterium balustinum (Prokaryotes > Bacteria > Bacteroidota > Chryseobacterium)
Derived from the reference map by orthology, which does not show that the pathway is active here.
Class: Metabolism > Nucleotide metabolism

## De novo purine biosynthesis, PRPP + glutamine => IMP (module M00048, complete in this genome)
1. 5-Phospho-alpha-D-ribose 1-diphosphate + L-Glutamine => 5-Phosphoribosylamine. 5-Phosphoribosylamine + Diphosphate + L-Glutamate <=> L-Glutamine + 5-Phospho-alpha-D-ribose 1-diphosphate + H2O (R01072, EC 2.4.2.14). Catalysed by amidophosphoribosyltransferase: EB354_07750.
2. 5-Phosphoribosylamine => 5'-Phosphoribosylglycinamide. ATP + 5-Phosphoribosylamine + Glycine <=> ADP + Orthophosphate + 5'-Phosphoribosylglycinamide (R04144, EC 6.3.4.13). Catalysed by phosphoribosylamine---glycine ligase: purD (EB354_10045).
3. 5'-Phosphoribosylglycinamide => 5'-Phosphoribosyl-N-formylglycinamide. 10-Formyltetrahydrofolate + 5'-Phosphoribosylglycinamide <=> Tetrahydrofolate + 5'-Phosphoribosyl-N-formylglycinamide (R04325, EC 2.1.2.2). Catalysed by phosphoribosylglycinamide formyltransferase 1: purN (EB354_10055).
4. 5'-Phosphoribosyl-N-formylglycinamide => 2-(Formamido)-N1-(5'-phosphoribosyl)acetamidine. ATP + 5'-Phosphoribosyl-N-formylglycinamide + L-Glutamine + H2O <=> ADP + Orthophosphate + 2-(Formamido)-N1-(5'-phosphoribosyl)acetamidine + L-Glutamate (R04463, EC 6.3.5.3). Catalysed by phosphoribosylformylglycinamidine synthase: EB354_11825.
5. 2-(Formamido)-N1-(5'-phosphoribosyl)acetamidine => Aminoimidazole ribotide. ATP + 2-(Formamido)-N1-(5'-phosphoribosyl)acetamidine <=> ADP + Orthophosphate + Aminoimidazole ribotide (R04208, EC 6.3.3.1). Catalysed by phosphoribosylformylglycinamidine cyclo-ligase: EB354_10060.
6. Aminoimidazole ribotide => 5-Carboxyamino-1-(5-phospho-D-ribosyl)imidazole. ATP + Aminoimidazole ribotide + HCO3- <=> ADP + Orthophosphate + 5-Carboxyamino-1-(5-phospho-D-ribosyl)imidazole (R07404, EC 6.3.4.18). Catalysed by 5-(carboxyamino)imidazole ribonucleotide synthase: EB354_14750.
7. 5-Carboxyamino-1-(5-phospho-D-ribosyl)imidazole <=> 1-(5-Phospho-D-ribosyl)-5-amino-4-imidazolecarboxylate (R07405, EC 5.4.99.18). Catalysed by 5-(carboxyamino)imidazole ribonucleotide mutase: purE (EB354_14735).
8. 1-(5-Phospho-D-ribosyl)-5-amino-4-imidazolecarboxylate <=> 1-(5'-Phosphoribosyl)-5-amino-4-(N-succinocarboxamide)-imidazole. ATP + 1-(5-Phospho-D-ribosyl)-5-amino-4-imidazolecarboxylate + L-Aspartate <=> ADP + Orthophosphate + 1-(5'-Phosphoribosyl)-5-amino-4-(N-succinocarboxamide)-imidazole (R04591, EC 6.3.2.6). Catalysed by phosphoribosylaminoimidazole-succinocarboxamide synthase: EB354_07755.
9. 1-(5'-Phosphoribosyl)-5-amino-4-(N-succinocarboxamide)-imidazole <=> 1-(5'-Phosphoribosyl)-5-amino-4-imidazolecarboxamide. 1-(5'-Phosphoribosyl)-5-amino-4-(N-succinocarboxamide)-imidazole <=> Fumarate + 1-(5'-Phosphoribosyl)-5-amino-4-imidazolecarboxamide (R04559, EC 4.3.2.2). Catalysed by adenylosuccinate lyase: EB354_11830.
10. 1-(5'-Phosphoribosyl)-5-amino-4-imidazolecarboxamide => 1-(5'-Phosphoribosyl)-5-formamido-4-imidazolecarboxamide. 10-Formyltetrahydrofolate + 1-(5'-Phosphoribosyl)-5-amino-4-imidazolecarboxamide <=> Tetrahydrofolate + 1-(5'-Phosphoribosyl)-5-formamido-4-imidazolecarboxamide (R04560, EC 2.1.2.3). Catalysed by phosphoribosylaminoimidazolecarboxamide formyltransferase / IMP cyclohydrolase: purH (EB354_10050).
11. 1-(5'-Phosphoribosyl)-5-formamido-4-imidazolecarboxamide <=> IMP. IMP + H2O <=> 1-(5'-Phosphoribosyl)-5-formamido-4-imidazolecarboxamide (R01127, EC 3.5.4.10). Catalysed by phosphoribosylaminoimidazolecarboxamide formyltransferase / IMP cyclohydrolase: purH.

## Guanine ribonucleotide biosynthesis, IMP => GDP,GTP (module M00050, complete in this genome)
1. IMP => Xanthosine 5'-phosphate. IMP + NAD+ + H2O <=> Xanthosine 5'-phosphate + NADH + H+ (R01130, EC 1.1.1.205). Catalysed by IMP dehydrogenase: guaB (EB354_21830).
2. Xanthosine 5'-phosphate => GMP. ATP + Xanthosine 5'-phosphate + Ammonia <=> AMP + Diphosphate + GMP (R01230, EC 6.3.5.2). Catalysed by GMP synthase (glutamine-hydrolysing): EB354_10040. Alternatively: ATP + Xanthosine 5'-phosphate + L-Glutamine + H2O <=> AMP + Diphosphate + GMP + L-Glutamate (R01231, EC 6.3.5.2). Catalysed by GMP synthase (glutamine-hydrolysing): EB354_10040.
3. GMP <=> GDP. ATP + GMP <=> ADP + GDP (R00332, EC 2.7.4.8). Catalysed by guanylate kinase: EB354_00895.
4. GDP <=> GTP. ATP + GDP <=> ADP + GTP (R00330, EC 2.7.4.6). Catalysed by nucleoside-diphosphate kinase: EB354_07285.

## Adenine ribonucleotide biosynthesis, IMP => ADP,ATP (module M00049, complete in this genome)
1. IMP => N6-(1,2-Dicarboxyethyl)-AMP. GTP + IMP + L-Aspartate <=> GDP + Orthophosphate + N6-(1,2-Dicarboxyethyl)-AMP (R01135, EC 6.3.4.4). Catalysed by adenylosuccinate synthase: EB354_01850, EB354_20210.
2. N6-(1,2-Dicarboxyethyl)-AMP => AMP. N6-(1,2-Dicarboxyethyl)-AMP <=> Fumarate + AMP (R01083, EC 4.3.2.2). Catalysed by adenylosuccinate lyase: EB354_11830.
3. AMP <=> ADP. ATP + AMP <=> 2 ADP (R00127, EC 2.7.4.3). Catalysed by adenylate kinase: EB354_13385.
4. ADP <=> ATP. ATP + NDP <=> ADP + Nucleoside triphosphate (R00331, EC 2.7.4.6). Catalysed by nucleoside-diphosphate kinase: EB354_07285.

## Deoxyribonucleotide biosynthesis, ADP/GDP/CDP/UDP => dATP/dGTP/dCTP/dUTP (module M00053, complete in this genome)
1. ADP => dADP. dADP + Thioredoxin disulfide + H2O <=> Thioredoxin + ADP (R02017, EC 1.17.4.1). Catalysed by ribonucleoside-diphosphate reductase alpha chain: EB354_02515; ribonucleoside-diphosphate reductase beta chain: EB354_02525.
2. dADP <=> dATP. ATP + dADP <=> ADP + dATP (R01137, EC 2.7.4.6). Catalysed by nucleoside-diphosphate kinase: EB354_07285.
3. New starting compound: GDP => dGDP. dGDP + Thioredoxin disulfide + H2O <=> GDP + Thioredoxin (R02019, EC 1.17.4.1). Catalysed by ribonucleoside-diphosphate reductase alpha chain: EB354_02515; ribonucleoside-diphosphate reductase beta chain: EB354_02525.
4. dGDP <=> dGTP. ATP + dGDP <=> ADP + dGTP (R01857, EC 2.7.4.6). Catalysed by nucleoside-diphosphate kinase: EB354_07285.
5. New starting compound: CDP => dCDP. dCDP + Thioredoxin disulfide + H2O <=> Thioredoxin + CDP (R02024, EC 1.17.4.1). Catalysed by ribonucleoside-diphosphate reductase alpha chain: EB354_02515; ribonucleoside-diphosphate reductase beta chain: EB354_02525.
6. dCDP => dCTP. ATP + dCDP <=> ADP + dCTP (R02326, EC 2.7.4.6). Catalysed by nucleoside-diphosphate kinase: EB354_07285.
7. New starting compound: UDP => dUDP. dUDP + Thioredoxin disulfide + H2O <=> Thioredoxin + UDP (R02018, EC 1.17.4.1). Catalysed by ribonucleoside-diphosphate reductase alpha chain: EB354_02515; ribonucleoside-diphosphate reductase beta chain: EB354_02525.
8. dUDP => dUTP. ATP + dUDP <=> ADP + dUTP (R02331, EC 2.7.4.6). Catalysed by nucleoside-diphosphate kinase: EB354_07285.

## Guanine ribonucleotide degradation, GMP => Urate (module M00959, partly present)
1. GMP => Guanosine. GMP + H2O <=> Guanosine + Orthophosphate (R01227, EC 3.1.3.5). Catalysed by 5'-nucleotidase: EB354_15870; 5'/3'-nucleotidase: surE (EB354_19985).
2. Guanosine <=> Guanine. Guanosine + Orthophosphate <=> Guanine + alpha-D-Ribose 1-phosphate (R02147, EC 2.4.2.1). Catalysed by purine-nucleoside phosphorylase: deoD (EB354_16595).
3. Guanine => Xanthine. Reaction R01676. No gene is listed for this step.
4. Xanthine => Urate. Reaction R02103 or R02107. No gene is listed for this step.

## Further reactions
- IMP => Inosine. IMP + H2O <=> Inosine + Orthophosphate (R01126, EC 3.1.3.5). Catalysed by 5'-nucleotidase: EB354_15870; 5'/3'-nucleotidase: surE.
- AMP => Adenosine. AMP + H2O <=> Adenosine + Orthophosphate (R00183, EC 3.1.3.5). Catalysed by 5'-nucleotidase: EB354_15870; 5'/3'-nucleotidase: surE.
- Inosine <=> Hypoxanthine. Inosine + Orthophosphate <=> Hypoxanthine + alpha-D-Ribose 1-phosphate (R01863, EC 2.4.2.1). Catalysed by purine-nucleoside phosphorylase: deoD.
- 5-Hydroxyisourate => 5-Hydroxy-2-oxo-4-ureido-2,5-dihydro-1H-imidazole-5-carboxylate. 5-Hydroxyisourate + H2O <=> 5-Hydroxy-2-oxo-4-ureido-2,5-dihydro-1H-imidazole-5-carboxylate (R06601, EC 3.5.2.17). Catalysed by 5-hydroxyisourate hydrolase: uraH (EB354_03425).
- D-Ribose 5-phosphate => 5-Phospho-alpha-D-ribose 1-diphosphate. ATP + D-Ribose 5-phosphate <=> AMP + 5-Phospho-alpha-D-ribose 1-diphosphate (R01049, EC 2.7.6.1). Catalysed by ribose-phosphate pyrophosphokinase: EB354_19340.
- 1-(5'-Phosphoribosyl)-5-amino-4-imidazolecarboxamide <=> 5-Amino-4-imidazolecarboxyamide. 1-(5'-Phosphoribosyl)-5-amino-4-imidazolecarboxamide + Diphosphate <=> 5-Amino-4-imidazolecarboxyamide + 5-Phospho-alpha-D-ribose 1-diphosphate (R04378, EC 2.4.2.7). Catalysed by adenine phosphoribosyltransferase: EB354_19430.
- Adenine => Hypoxanthine. Adenine + H2O <=> Hypoxanthine + Ammonia (R01244, EC 3.5.4.2). Catalysed by adenine deaminase: ade (EB354_04620).
- Hypoxanthine => IMP. IMP + Diphosphate <=> Hypoxanthine + 5-Phospho-alpha-D-ribose 1-diphosphate (R01132, EC 2.4.2.8). Catalysed by hypoxanthine phosphoribosyltransferase: EB354_13380.
- Adenine <=> Deoxyadenosine. Deoxyadenosine + Orthophosphate <=> Adenine + 2-Deoxy-D-ribose 1-phosphate (R02557, EC 2.4.2.1). Catalysed by purine-nucleoside phosphorylase: deoD.
- Deoxyadenosine => dAMP. ATP + Deoxyadenosine <=> ADP + dAMP (R02089, EC 2.7.1.76). Catalysed by deoxyadenosine/deoxycytidine kinase: EB354_05570.
- dAMP <=> dADP. ATP + dAMP <=> ADP + dADP (R01547, EC 2.7.4.3). Catalysed by adenylate kinase: EB354_13385.
- dAMP <=> Deoxyadenosine. dAMP + H2O <=> Deoxyadenosine + Orthophosphate (R02088, EC 3.1.3.5). Catalysed by 5'-nucleotidase: EB354_15870; 5'/3'-nucleotidase: surE.
- Deoxyinosine <=> Hypoxanthine. Deoxyinosine + Orthophosphate <=> Hypoxanthine + 2-Deoxy-D-ribose 1-phosphate (R02748, EC 2.4.2.1). Catalysed by purine-nucleoside phosphorylase: deoD.
- AMP <=> Adenine. AMP + Diphosphate <=> Adenine + 5-Phospho-alpha-D-ribose 1-diphosphate (R00190, EC 2.4.2.7). Catalysed by adenine phosphoribosyltransferase: EB354_19430.
- Adenosine <=> Adenine. Adenosine + Orthophosphate <=> Adenine + alpha-D-Ribose 1-phosphate (R01561, EC 2.4.2.1). Catalysed by purine-nucleoside phosphorylase: deoD.
- Xanthine => Xanthosine 5'-phosphate. Xanthosine 5'-phosphate + Diphosphate <=> Xanthine + 5-Phospho-alpha-D-ribose 1-diphosphate (R02142, EC 2.4.2.8). Catalysed by hypoxanthine phosphoribosyltransferase: EB354_13380.
- Xanthosine 5'-phosphate => Xanthosine. Xanthosine 5'-phosphate + H2O <=> Xanthosine + Orthophosphate (R02719, EC 3.1.3.5). Catalysed by 5'-nucleotidase: EB354_15870; 5'/3'-nucleotidase: surE.
- Xanthosine <=> Xanthine. Xanthosine + Orthophosphate <=> Xanthine + alpha-D-Ribose 1-phosphate (R02297, EC 2.4.2.1). Catalysed by purine-nucleoside phosphorylase: deoD.
- Urea => HCO3- + Ammonia. Urea + 2 H2O <=> HCO3- + 2 Ammonia (R13420, EC 3.5.1.5). Catalysed by urease subunit alpha: ureC (EB354_13150); urease subunit beta: ureB (EB354_13145); urease subunit gamma: ureA (EB354_13140).
- ATP => 3',5'-Cyclic AMP. ATP <=> 3',5'-Cyclic AMP + Diphosphate (R00089, EC 4.6.1.1). Catalysed by adenylate cyclase: EB354_11920, EB354_11925, EB354_11930.
- ATP => dATP. ATP + Formate <=> dATP + CO2 + H2O (R11634, EC 1.1.98.6). Catalysed by ribonucleoside-triphosphate reductase (formate): nrdD (EB354_10465).
- GMP => IMP. IMP + Ammonia + NADP+ <=> GMP + NADPH + H+ (R01134, EC 1.7.1.7). Catalysed by GMP reductase: EB354_20010.
- Guanine => GMP. GMP + Diphosphate <=> Guanine + 5-Phospho-alpha-D-ribose 1-diphosphate (R01229, EC 2.4.2.8). Catalysed by hypoxanthine phosphoribosyltransferase: EB354_13380.
- dGTP => dGMP. dGTP + H2O <=> dGMP + Diphosphate (R01855, EC 3.6.1.-). Catalysed by XTP/dITP diphosphohydrolase: rdgB (EB354_04345).
- dGMP <=> Deoxyguanosine. dGMP + H2O <=> Deoxyguanosine + Orthophosphate (R01968, EC 3.1.3.5). Catalysed by 5'-nucleotidase: EB354_15870; 5'/3'-nucleotidase: surE.
- dGMP <=> dGDP. ATP + dGMP <=> ADP + dGDP (R02090, EC 2.7.4.8). Catalysed by guanylate kinase: EB354_00895.
- N6-Succino-2-amino-2'-deoxyadenylate => dZMP. N6-Succino-2-amino-2'-deoxyadenylate <=> dZMP + Fumarate (R12851, EC 4.3.2.2). Catalysed by adenylosuccinate lyase: EB354_11830.
- dZMP => dZDP. dZMP + ATP <=> dZDP + ADP (R12852, EC 2.7.4.8). Catalysed by guanylate kinase: EB354_00895.
- dZDP => dZTP. dZDP + ATP <=> dZTP + ADP (R12853, EC 2.7.4.6). Catalysed by nucleoside-diphosphate kinase: EB354_07285.
- Deoxyguanosine <=> Guanine. Deoxyguanosine + Orthophosphate <=> Guanine + 2-Deoxy-D-ribose 1-phosphate (R01969, EC 2.4.2.1). Catalysed by purine-nucleoside phosphorylase: deoD.
- dGTP => Deoxyguanosine. dGTP + H2O <=> Deoxyguanosine + Triphosphate (R01856, EC 3.1.5.1). Catalysed by dGTPase: EB354_11700.
- GTP => Guanosine 3'-diphosphate 5'-triphosphate. ATP + GTP <=> AMP + Guanosine 3'-diphosphate 5'-triphosphate (R00429, EC 2.7.6.5). Catalysed by GTP diphosphokinase / guanosine-3',5'-bis(diphosphate) 3'-diphosphatase: EB354_09780; GTP pyrophosphokinase: EB354_01565.
- Guanosine 3'-diphosphate 5'-triphosphate <=> Guanosine 3',5'-bis(diphosphate). Guanosine 3'-diphosphate 5'-triphosphate + H2O <=> Guanosine 3',5'-bis(diphosphate) + Orthophosphate (R03409, EC 3.6.1.11, 3.6.1.40). Catalysed by exopolyphosphatase / guanosine-5'-triphosphate,3'-diphosphate pyrophosphatase: EB354_03035.
- Guanosine 3',5'-bis(diphosphate) <=> GDP. Guanosine 3',5'-bis(diphosphate) + H2O <=> GDP + Diphosphate (R00336, EC 3.1.7.2). Catalysed by GTP diphosphokinase / guanosine-3',5'-bis(diphosphate) 3'-diphosphatase: EB354_09780.
- GTP => 3',5'-Cyclic GMP. GTP <=> 3',5'-Cyclic GMP + Diphosphate (R00434, EC 4.6.1.1). Catalysed by adenylate cyclase: EB354_11920, EB354_11925, EB354_11930.
- GTP => dGTP. GTP + Formate <=> dGTP + CO2 + H2O (R11633, EC 1.1.98.6). Catalysed by ribonucleoside-triphosphate reductase (formate): nrdD.
- IDP <=> ITP. ATP + IDP <=> ADP + ITP (R00722, EC 2.7.4.6). Catalysed by nucleoside-diphosphate kinase: EB354_07285.
- ITP => IMP. ITP + H2O <=> IMP + Diphosphate (R00720, EC 3.6.1.66). Catalysed by XTP/dITP diphosphohydrolase: rdgB.
- alpha-D-Ribose 1-phosphate <=> D-Ribose 5-phosphate (R01057, EC 5.4.2.2). Catalysed by phosphoglucomutase: EB354_07410.
- XTP => Xanthosine 5'-phosphate. XTP + H2O <=> Xanthosine 5'-phosphate + Diphosphate (R02720, EC 3.6.1.66). Catalysed by XTP/dITP diphosphohydrolase: rdgB.
- dIDP <=> dITP. ATP + dIDP <=> ADP + dITP (R03530, EC 2.7.4.6). Catalysed by nucleoside-diphosphate kinase: EB354_07285.
- dITP => 2'-Deoxyinosine 5'-phosphate. dITP + H2O <=> 2'-Deoxyinosine 5'-phosphate + Diphosphate (R03531, EC 3.6.1.66). Catalysed by XTP/dITP diphosphohydrolase: rdgB.
- 3'-AMP => Adenosine. 3'-AMP + H2O <=> Adenosine + Orthophosphate (R01562, EC 3.1.3.6). Catalysed by 5'/3'-nucleotidase: surE.
- Guanosine 3'-phosphate => Guanosine. Guanosine 3'-phosphate + H2O <=> Guanosine + Orthophosphate (R02148, EC 3.1.3.6). Catalysed by 5'/3'-nucleotidase: surE.
- Sulfate => Adenylyl sulfate. ATP + Sulfate <=> Diphosphate + Adenylyl sulfate (R00529, EC 2.7.7.4). Catalysed by sulfate adenylyltransferase subunit 1: EB354_12520; sulfate adenylyltransferase subunit 2: cysD (EB354_12525).

## Compounds on the reference map, across all species
ATP; ADP; CO2; Ammonia; AMP; GDP; Glycine; DNA; GTP; RNA; Glyoxylate; 3'-Phosphoadenylyl sulfate; Adenosine 3',5'-bisphosphate; Sulfate; L-Glutamine; ITP; Urea; IDP; D-Ribose 5-phosphate; 5-Phospho-alpha-D-ribose 1-diphosphate; IMP; dATP; GMP; Adenine; Carbamoyl phosphate; dADP; Oxalate; Adenosine; Adenylyl sulfate; Guanine; Hypoxanthine; dGTP; HCO3-; Inosine; ADP-ribose; Deoxyguanosine; dAMP; dGDP; dGMP; Urate; Xanthine; Guanosine; Allantoate; Deoxyadenosine; 3',5'-Cyclic AMP; (S)-Ureidoglycolate; alpha-D-Ribose 1-phosphate; Xanthosine 5'-phosphate; XTP; Oxalureate; 3',5'-Cyclic GMP; Guanosine 3',5'-bis(diphosphate); P1,P4-Bis(5'-adenosyl)tetraphosphate; P1,P4-Bis(5'-guanosyl) tetraphosphate; dIDP; dITP; 3'-AMP; Oxamate; Xanthosine; (S)-Ureidoglycine; (R)(-)-Allantoin; (S)-Allantoin; 2',3'-Cyclic AMP; N-Formiminoglycine; 5-Phosphoribosylamine; Aminoimidazole ribotide; Adenosine tetraphosphate; Inosine 5'-tetraphosphate; N6-(1,2-Dicarboxyethyl)-AMP; 5'-Phosphoribosylglycinamide; 5-Amino-4-imidazolecarboxyamide; 5'-Phosphoribosyl-N-formylglycinamide; P1,P4-Bis(5'-xanthosyl) tetraphosphate; Guanosine 3'-diphosphate 5'-triphosphate; 2-(Formamido)-N1-(5'-phosphoribosyl)acetamidine; 1-(5'-Phosphoribosyl)-5-amino-4-imidazolecarboxamide; 1-(5'-Phosphoribosyl)-5-formamido-4-imidazolecarboxamide; 1-(5-Phospho-D-ribosyl)-5-amino-4-imidazolecarboxylate; 1-(5'-Phosphoribosyl)-5-amino-4-(N-succinocarboxamide)-imidazole; 5-Aminoimidazole; Deoxyinosine; Urate-3-ribonucleoside; 5-Ureido-4-imidazole carboxylate; 5-Amino-4-imidazole carboxylate; Acetyl adenylate; Guanosine 3'-phosphate; 2',3'-Cyclic GMP; Imidazolone; 2'-Deoxyinosine 5'-phosphate; P1,P3-Bis(5'-adenosyl) triphosphate; 5'-Benzoylphosphoadenosine; 5'-Butyrylphosphoinosine; 5-Hydroxyisourate; 5-Hydroxy-2-oxo-4-ureido-2,5-dihydro-1H-imidazole-5-carboxylate; 5-Carboxyamino-1-(5-phospho-D-ribosyl)imidazole; N6-Succino-2-amino-2'-deoxyadenylate; dZMP; dZDP; dZTP; 8-Hydroxyadenine; 2,8-Dihydroxyadenine

## Modules complete in this genome
- De novo purine biosynthesis, PRPP + glutamine => IMP (M00048)
- Adenine ribonucleotide biosynthesis, IMP => ADP,ATP (M00049)
- Guanine ribonucleotide biosynthesis, IMP => GDP,GTP (M00050)
- Deoxyribonucleotide biosynthesis, ADP/GDP/CDP/UDP => dATP/dGTP/dCTP/dUTP (M00053)
- PRPP biosynthesis, ribose-5P => PRPP (M00005)

## Related pathways
- Pentose phosphate pathway; Arginine biosynthesis; Alanine, aspartate and glutamate metabolism; Glycine, serine and threonine metabolism; Histidine metabolism; Glyoxylate and dicarboxylate metabolism; Thiamine metabolism; Riboflavin metabolism; Folate biosynthesis
